D-alanine biosynthesis in Levilactobacillus suantsaii

Class: Amino-acid biosynthesis. Proteins placed by automatic annotation (unreviewed entries).

Sub-pathway: D-alanine from L-alanine
Step 1 of 1: alanine racemase (EC 5.1.1.1). Genes: DXH47_07095 (A0A4Q0VI45)
  L-alanine = D-alanine [RHEA:20249]
